MapMan bin: RNA processing > pre-mRNA splicing > spliceosome-associated non-snRNP MOS4-associated complex (MAC) > associated components > component Bud31
Species: Avicennia marina
Database: MapMan bin assignment (PLAZA 5.0)
Identifier: 16.2.5.2.9
Parent bin: RNA processing > pre-mRNA splicing > spliceosome-associated non-snRNP MOS4-associated complex (MAC) > associated components

Genes assigned to this bin (2):
- MSTRG.26646
- MSTRG.10357
